# Nicotinate and nicotinamide metabolism - Laribacter hongkongensis
KEGG pathway lhk00760
Organism: Laribacter hongkongensis (Prokaryotes > Bacteria > Betaproteobacteria > Laribacter)
Derived from the reference map by orthology, which does not show that the pathway is active here.
Only part of this genome's gene assignments is listed here.
Class: Metabolism > Metabolism of cofactors and vitamins

## NAD biosynthesis, aspartate => quinolinate => NAD (module M00115, complete in this genome)
(1) L-Aspartate => Iminoaspartate. L-Aspartate + Oxygen <=> Iminoaspartate + Hydrogen peroxide (R00481, EC 1.4.3.16). Catalysed by L-aspartate oxidase: nadB (LHK_00001).
(2) Iminoaspartate => Quinolinate. Quinolinate + 2 H2O + Orthophosphate <=> Iminoaspartate + Glycerone phosphate (R04292, EC 2.5.1.72). Catalysed by quinolinate synthase: nadA (LHK_00357).
(3) Quinolinate => Nicotinate D-ribonucleotide. Nicotinate D-ribonucleotide + Diphosphate + CO2 <=> Quinolinate + 5-Phospho-alpha-D-ribose 1-diphosphate (R03348, EC 2.4.2.19). Catalysed by nicotinate-nucleotide pyrophosphorylase (carboxylating): nadC (LHK_01834).
(4) Nicotinate D-ribonucleotide <=> Deamino-NAD+. ATP + Nicotinate D-ribonucleotide <=> Diphosphate + Deamino-NAD+ (R03005, EC 2.7.7.18). Catalysed by nicotinate-nucleotide adenylyltransferase: LHK_00143.
(5) Deamino-NAD+ => NAD+. ATP + Deamino-NAD+ + L-Glutamine + H2O <=> AMP + Diphosphate + NAD+ + L-Glutamate (R00257, EC 6.3.5.1). Catalysed by NAD+ synthase (glutamine-hydrolysing): nadE (LHK_01269).

## Further reactions
* Succinate semialdehyde => Succinate. Succinate semialdehyde + NAD+ + H2O <=> Succinate + NADH + H+ (R00713, EC 1.2.1.16, 1.2.1.24). Catalysed by succinate-semialdehyde dehydrogenase / glutarate-semialdehyde dehydrogenase: gabD (LHK_02822); succinate-semialdehyde dehydrogenase: LHK_00670.
* Succinate semialdehyde => Succinate. Succinate semialdehyde + NADP+ + H2O <=> Succinate + NADPH + H+ (R00714, EC 1.2.1.16, 1.2.1.79). Catalysed by succinate-semialdehyde dehydrogenase / glutarate-semialdehyde dehydrogenase: gabD; succinate-semialdehyde dehydrogenase: LHK_00670.
* Nicotinate D-ribonucleotide => Nicotinate D-ribonucleoside. Nicotinate D-ribonucleotide + H2O <=> Nicotinate D-ribonucleoside + Orthophosphate (R03346, EC 3.1.3.5). Catalysed by 5'/3'-nucleotidase: surE (LHK_00356).
* Nicotinamide D-ribonucleotide <=> NAD+. ATP + Nicotinamide D-ribonucleotide <=> Diphosphate + NAD+ (R00137, EC 2.7.7.18). Catalysed by nicotinate-nucleotide adenylyltransferase: LHK_00143.
* NAD+ => NADP+. ATP + NAD+ <=> ADP + NADP+ (R00104, EC 2.7.1.23). Catalysed by NAD+ kinase: ppnK (LHK_01211).
* NAD+ => Nicotinamide. NAD+ + Histone N6-acetyl-L-lysine + H2O <=> Nicotinamide + Histone-L-lysine + O-Acetyl-ADP-ribose + H+ (R10633, EC 2.3.1.286). Catalysed by NAD-dependent protein deacetylase/lipoamidase: sir2 (LHK_02545).
* NAD+ => Nicotinamide. NAD+ + Protein N6-acetyl-L-lysine + H2O <=> Nicotinamide + Protein lysine + O-Acetyl-ADP-ribose + H+ (R10634, EC 2.3.1.286). Catalysed by NAD-dependent protein deacetylase/lipoamidase: sir2.
* NAD+ <=> NADP+. NADPH + NAD+ + H+ <=> NADP+ + NADH + H+ (R13176, EC 7.1.1.1). Catalysed by proton-translocating NAD(P)+ transhydrogenase subunit alpha: LHK_03229, pntA (LHK_03230); proton-translocating NAD(P)+ transhydrogenase subunit beta: pntB (LHK_03228).
* Nicotinamide D-ribonucleotide => Nicotinate D-ribonucleotide. Nicotinamide D-ribonucleotide + H2O <=> Nicotinate D-ribonucleotide + Ammonia (R02322, EC 3.5.1.42). Catalysed by nicotinamide-nucleotide amidase: cinA (LHK_02315).
* Nicotinamide D-ribonucleotide => Nicotinamide-beta-riboside. Nicotinamide D-ribonucleotide + H2O <=> Nicotinamide-beta-riboside + Orthophosphate (R02323, EC 3.1.3.5). Catalysed by 5'/3'-nucleotidase: surE.

## Modules complete in this genome
* NAD biosynthesis, aspartate => quinolinate => NAD (M00115)
